CDP-diacylglycerol biosynthesis in Streptomyces olivoverticillatus

Class: Phospholipid metabolism. Proteins placed by automatic annotation (unreviewed entries).

Sub-pathway: CDP-diacylglycerol from sn-glycerol 3-phosphate
Step 3 of 3: phosphatidate cytidylyltransferase (EC 2.7.7.41). Genes: FHS39_000032 (A0A7W7PIF4)
  a 1,2-diacyl-sn-glycero-3-phosphate + CTP + H(+) = a CDP-1,2-diacyl-sn-glycerol + diphosphate [RHEA:16229]
